Target: NP+001157291
Organism: Mus musculus (translated from human by orthology)
Identifier: NP_001157291

Regulation collected from pathway and interaction resources:
- Phosphorylation at Ser364 by Chek1 [NCI-PID, PhosphoSite, REACH, SIGNOR, Sparser, dbPTM; PMID 17296736, 19061902, 27094386]